Organism: Adlercreutzia equolifaciens subsp. celatus DSM 18785. Proteins placed by automatic annotation (unreviewed entries).

Member: preQ1 synthase (EC 1.7.1.13). Genes: queF (DMP10_06090, A0A3N0ATP0)
  7-aminomethyl-7-carbaguanine + 2 NADP(+) = 7-cyano-7-carbaguanine + 2 NADPH + 3 H(+) [RHEA:13409]
Member: tRNA-guanosine(34) preQ1 transglycosylase (EC 2.4.2.29). Genes: tgt (DMP10_03880, A0A3N0AVV9)
  7-aminomethyl-7-carbaguanine + guanosine(34) in tRNA = 7-aminomethyl-7-carbaguanosine(34) in tRNA + guanine [RHEA:24104]
Member: S-adenosylmethionine:tRNA ribosyltransferase-isomerase (EC 2.4.99.17). Genes: queA (DMP10_03875, A0A3N0AWM5)
  7-aminomethyl-7-carbaguanosine(34) in tRNA + S-adenosyl-L-methionine = epoxyqueuosine(34) in tRNA + adenine + L-methionine + 2 H(+) [RHEA:32155]
Member: epoxyqueuosine reductase (EC 1.17.99.6). Genes: DMP10_11825 (A0A3N0AN60)
  epoxyqueuosine(34) in tRNA + AH2 = queuosine(34) in tRNA + A + H2O [RHEA:32159]

Pathway: tRNA-queuosine biosynthesis (trna modification) in Adlercreutzia equolifaciens subsp. celatus DSM 18785.
